# Adherens junction - Falco cherrug (Saker falcon)
KEGG pathway fch04520
Organism: Falco cherrug (Saker falcon) (Eukaryotes > Animals > Birds > Falconiformes)
The steps and any description are KEGG's general ones. This genome's genes are matched to them by orthology.
Class: Cellular Processes > Cellular community - eukaryotes

Cell-cell adherens junctions (AJs), the most common type of intercellular adhesions, are important for maintaining tissue architecture and cell polarity and can limit cell movement and proliferation. At AJs, E-cadherin serves as an essential cell adhesion molecules (CAMs). The cytoplasmic tail binds beta-catenin, which in turn binds alpha-catenin. Alpha-catenin is associated with F-actin bundles directly and indirectly. The integrity of the cadherin-catenin complex is negatively regulated by phosphorylation of beta-catenin by receptor tyrosine kinases (RTKs) and cytoplasmic tyrosine kinases (Fer, Fyn, Yes, and Src), which leads to dissociation of the cadherin-catenin complex. Integrity of this complex is positively regulated by beta -catenin phosphorylation by casein kinase II, and dephosphorylation by protein tyrosine phosphatases. Changes in the phosphorylation state of beta-catenin affect cell-cell adhesion, cell migration and the level of signaling beta-catenin. Wnt signaling acts as a positive regulator of beta-catenin by inhibiting beta-catenin degradation, which stabilizes beta-catenin, and causes its accumulation. Cadherin may acts as a negative regulator of signaling beta-catenin as it binds beta-catenin at the cell surface and thereby sequesters it from the nucleus. Nectins also function as CAMs at AJs, but are more highly concentrated at AJs than E-cadherin. Nectins transduce signals through Cdc42 and Rac, which reorganize the actin cytoskeleton, regulate the formation of AJs, and strengthen cell-cell adhesion.

Interactions and regulation (reference wiring, genes placed by orthology):
Key: -> activation, -| inhibition, => induced expression, =| repressed expression, --- binding, -+- dissociation, ..> indirect effect, -/- lost interaction, ... state change.
NECTIN1/NECTIN3/NECTIN4 --- NECTIN1/NECTIN3/NECTIN4
NECTIN1/NECTIN3/NECTIN4 -> PARD3
NECTIN1/NECTIN3/NECTIN4 ..> SRC
SRC -> FARP2 (phosphorylation)
SRC ..> RAC1/RAC2/RAC3
FARP2 -> CDC42
CDC42 -> WASL; IQGAP1
CDC42 ..> RAC1/RAC2/RAC3
WASL -> ACTB/ACTG1/102056825 [ACTB_G1]
ACTB/ACTG1/102056825 [ACTB_G1] --- ACTN1/102059725 [ACTN1_4]; VCL; TJP1; CTNNA3/CTNNA1/CTNNA2
ACTN1/102059725 [ACTN1_4] --- LMO7; SSX2IP
LMO7 --- AFDN
AFDN --- NECTIN1/NECTIN3/NECTIN4
AFDN -> ACTB/ACTG1/102056825 [ACTB_G1]
SSX2IP --- AFDN
CTNNA3/CTNNA1/CTNNA2 --- ACTN1/102059725 [ACTN1_4]; VCL; CTNNB1
VCL --- SORBS1
SORBS1 --- AFDN
IQGAP1 -> ACTB/ACTG1/102056825 [ACTB_G1]
RAC1/RAC2/RAC3 -> IQGAP1; the complex of WASF2 group (WASF2, WASF1, WASF3, 102050638 [WASF3]) + BAIAP2
the complex of WASF2 group + BAIAP2 -> ACTB/ACTG1/102056825 [ACTB_G1]
CTNND1 -> RAC1 group (RAC1, CDC42, RAC2, RAC3)
RAC1 group -| IQGAP1
ACP1 -> CTNNB1 (dephosphorylation)
PTPRM -> CTNNB1; CTNND1 (dephosphorylation)
102055639 [CDH1]/102055294 [CDH1] --- 102055639 [CDH1]/102055294 [CDH1]; CTNNB1
CSNK2A2/CSNK2A1/102045929 [CSNK2A] -> CTNNB1 (phosphorylation)
RHOA -> ACTB/ACTG1/102056825 [ACTB_G1]
PTPRB -> CTNNB1 (dephosphorylation)
PTPRF -> CTNNB1 (dephosphorylation)
PTPN1 -> CTNNB1 (dephosphorylation)
PTPN6 -> CTNND1 (dephosphorylation)
PTPRJ -> CTNND1 (dephosphorylation)
CTNND1 -| RHOA
TCF7 group (TCF7, TCF7L1, TCF7L2, LEF1) --- CTNNB1
IGF1R -| CTNNB1 (phosphorylation)
CTNNB1 -> CTNNB1
102055639 [CDH1]/102055294 [CDH1] -+- 102055639 [CDH1]/102055294 [CDH1]; CTNNB1
IQGAP1 -| CTNNB1
SRC -| CTNNB1 (phosphorylation)
YES1 -| CTNND1 (phosphorylation)
YES1 -> FYN; FER (phosphorylation)
FER -| CTNNB1; CTNND1 (phosphorylation)
FYN -| CTNNB1; CTNND1 (phosphorylation)
CTNNA3/CTNNA1/CTNNA2 -+- CTNNB1; ACTB/ACTG1/102056825 [ACTB_G1]
CTNNA3/CTNNA1/CTNNA2 --- TJP1; AFDN
ACTB/ACTG1/102056825 [ACTB_G1] --- AFDN
CDH5 --- CDH5
CDH5 --- CTNNB1
CTNNB1 --- CCM2
CCM2 --- PDCD10; SMURF1/SMURF2
SMURF1/SMURF2 -| RHOA (ubiquitination)
RHOA -> ROCK1/ROCK2
ROCK1/ROCK2 -> MYL2 group (MYL2, MYL9, MYL10, 102051137 [MYL12], 102050744 [MYL12]) (phosphorylation)
MET -| CTNND1; CTNNB1 (phosphorylation)
EGFR/ERBB2 -| CTNND1; CTNNB1 (phosphorylation)
EGFR/ERBB2 ..> MAPK1
MAPK1 ..> SNAI2
FGFR1 ..> SNAI1
TGFBR2/TGFBR1/102048632 [TGFBR2] ..> SNAI1; the complex of SMAD4/102048236 [SMAD4] + SMAD3
HEG1 --- KRIT1
KRIT1 --- CCM2; RAP1A/RAP1B
RAP1A/RAP1B --- RADIL
ARHGAP29 -| RHOA
MAP3K7 -> NLK (phosphorylation)

Genes:
NECTIN1 (102058210): nectin-1 [K06081]
NECTIN3 (102056494): nectin-3 isoform X1 [K06592]
NECTIN4 (102059980): nectin-4 [K06593]
PARD3 (102059808): partitioning defective 3 homolog [K04237]
SRC (102052372): proto-oncogene tyrosine-protein kinase Src isoform X2 [K05704; EC 2.7.10.2]
FARP2 (102049811): FERM, ARHGEF and pleckstrin domain-containing protein 2 isoform X3 [K06082]
CDC42 (102055425): cell division control protein 42 homolog isoform X1 [K04393]
RAC1 (102049998): ras-related C3 botulinum toxin substrate 1 isoform X2 [K04392]
RAC2 (102059263): ras-related C3 botulinum toxin substrate 2 isoform X1 [K07860]
RAC3 (102054322): ras-related C3 botulinum toxin substrate 3 [K07861]
WASL (102048671): neural Wiskott-Aldrich syndrome protein isoform X1 [K23612]
IQGAP1 (102054787): ras GTPase-activating-like protein IQGAP1 isoform X1 [K16848]
BAIAP2 (102056089): brain-specific angiogenesis inhibitor 1-associated protein 2 isoform X1 [K05627]
WASF1 (102058978): wiskott-Aldrich syndrome protein family member 1 isoform X1 [K05753]
WASF2 (102052077): wiskott-Aldrich syndrome protein family member 2 [K05748]
102050638: wiskott-Aldrich syndrome protein family member 3-like [K06083]
WASF3 (102056861): wiskott-Aldrich syndrome protein family member 3 isoform X1 [K06083]
AFDN (102058790): afadin [K05702]
LMO7 (102046077): LOW QUALITY PROTEIN: LIM domain only protein 7 [K06084]
SSX2IP (102053375): afadin- and alpha-actinin-binding protein isoform X1 [K06085]
SORBS1 (102048522): sorbin and SH3 domain-containing protein 1 isoform X1 [K06086]
ACTN1 (102048669): alpha-actinin-1 [K05699]
102059725: alpha-actinin-4-like [K05699]
VCL (102057999): vinculin isoform X3 [K05700]
TJP1 (102053227): tight junction protein ZO-1 isoform X1 [K05701]
102055639: cadherin-1 [K05689]
102055294: B-cadherin-like [K05689]
CTNND1 (102057595): catenin delta-1 isoform X1 [K05690]
CTNNB1 (102053189): catenin beta-1 isoform X1 [K02105]
CTNNA3 (102057954): catenin alpha-3 isoform X1 [K05691]
CTNNA1 (102056079): catenin alpha-1 [K05691]
CTNNA2 (102051829): catenin alpha-2 isoform X2 [K05691]
102056825: actin, cytoplasmic type 5 [K05692]
ACTB (102050787): actin, cytoplasmic 1 [K05692]
ACTG1 (102055927): actin, cytoplasmic 2 [K05692]
RHOA (102049160): transforming protein RhoA [K04513]
ACP1 (102057401): low molecular weight phosphotyrosine protein phosphatase isoform X1 [K14394; EC 3.1.3.2, 3.1.3.48]
PTPRM (102056950): receptor-type tyrosine-protein phosphatase mu isoform X1 [K05693; EC 3.1.3.48]
PTPRB (102052074): receptor-type tyrosine-protein phosphatase beta [K05694; EC 3.1.3.48]
PTPRF (102055022): receptor-type tyrosine-protein phosphatase F isoform X1 [K05695; EC 3.1.3.48]
PTPN1 (102055390): tyrosine-protein phosphatase non-receptor type 1 [K05696; EC 3.1.3.48]
PTPN6 (102049222): tyrosine-protein phosphatase non-receptor type 6 isoform X2 [K05697; EC 3.1.3.48]
PTPRJ (102058601): LOW QUALITY PROTEIN: receptor-type tyrosine-protein phosphatase eta [K05698; EC 3.1.3.48]
CSNK2A2 (102047766): casein kinase II subunit alpha' [K03097; EC 2.7.11.1]
102045929: casein kinase II subunit alpha-like [K03097; EC 2.7.11.1]
CSNK2A1 (102057085): casein kinase II subunit alpha [K03097; EC 2.7.11.1]
TCF7 (102058554): transcription factor 7 [K02620]
TCF7L1 (102051021): transcription factor 7-like 1 [K04490]
TCF7L2 (102053252): transcription factor 7-like 2 isoform X5 [K04491]
LEF1 (102050307): lymphoid enhancer-binding factor 1 [K04492]
IGF1R (102046128): insulin-like growth factor 1 receptor isoform X1 [K05087; EC 2.7.10.1]
INSR (102056291): insulin receptor [K04527; EC 2.7.10.1]
MET (102046148): hepatocyte growth factor receptor [K05099; EC 2.7.10.1]
EGFR (102058683): epidermal growth factor receptor isoform X1 [K04361; EC 2.7.10.1]
ERBB2 (102057575): receptor tyrosine-protein kinase erbB-2 [K05083; EC 2.7.10.1]
FGFR1 (102055369): fibroblast growth factor receptor 1 isoform X1 [K04362; EC 2.7.10.1]
FER (102057970): tyrosine-protein kinase Fer [K08889; EC 2.7.10.2]
FYN (102057542): tyrosine-protein kinase Fyn isoform X2 [K05703; EC 2.7.10.2]
YES1 (102051957): tyrosine-protein kinase Yes [K05705; EC 2.7.10.2]
MAPK1 (102048221): LOW QUALITY PROTEIN: mitogen-activated protein kinase 1 [K04371; EC 2.7.11.24]
SNAI2 (102059954): zinc finger protein SNAI2 [K05706]
SNAI1 (102048568): protein snail homolog Sna [K05707]
TGFBR1 (102055038): TGF-beta receptor type-1 [K04674; EC 2.7.11.30]
102048632: TGF-beta receptor type-2-like [K04388; EC 2.7.11.30]
TGFBR2 (102053489): TGF-beta receptor type-2 [K04388; EC 2.7.11.30]
SMAD3 (102053568): mothers against decapentaplegic homolog 3 isoform X1 [K23605]
SMAD4 (102057734): mothers against decapentaplegic homolog 4 isoform X1 [K04501]
102048236: mothers against decapentaplegic homolog 4-like [K04501]
CREBBP (102056653): LOW QUALITY PROTEIN: CREB-binding protein [K04498; EC 2.3.1.48]
EP300 (102045802): histone acetyltransferase p300 isoform X2 [K04498; EC 2.3.1.48]
MAP3K7 (102058816): mitogen-activated protein kinase kinase kinase 7 isoform X1 [K04427; EC 2.7.11.25]
NLK (102053931): serine/threonine-protein kinase NLK isoform X1 [K04468; EC 2.7.11.24]
CDH5 (102057154): cadherin-5 [K06533]
HEG1 (102048459): LOW QUALITY PROTEIN: protein HEG homolog 1 [K24472]
KRIT1 (102048056): krev interaction trapped protein 1 isoform X1 [K17705]
CCM2 (102054405): cerebral cavernous malformations 2 protein isoform X1 [K26416]
PDCD10 (102055987): programmed cell death protein 10 [K18269]
SMURF1 (102057852): E3 ubiquitin-protein ligase SMURF1 [K04678; EC 2.3.2.26]
SMURF2 (102050634): E3 ubiquitin-protein ligase SMURF2 isoform X1 [K04678; EC 2.3.2.26]
RAP1A (102052801): ras-related protein Rap-1A [K04353]
RAP1B (102047995): ras-related protein Rap-1b [K07836]
RADIL (102056993): ras-associating and dilute domain-containing protein [K26418]
ARHGAP29 (102058515): rho GTPase-activating protein 29 isoform X3 [K20644]
ROCK1 (102052286): rho-associated protein kinase 1 [K04514; EC 2.7.11.39]
ROCK2 (102053908): rho-associated protein kinase 2 isoform X1 [K17388; EC 2.7.11.39]
MYL2 (102046529): LOW QUALITY PROTEIN: myosin regulatory light chain 2, ventricular/cardiac muscle isoform [K10351]
MYL9 (102048471): myosin regulatory light polypeptide 9 [K12755]
MYL10 (102058260): myosin regulatory light chain 10 isoform X2 [K12756]
102051137: myosin regulatory light chain 2, smooth muscle minor isoform [K12757]
102050744: myosin regulatory light chain 2, smooth muscle minor isoform [K12757]

Related pathways:
MAPK signaling pathway; Cytokine-cytokine receptor interaction; Wnt signaling pathway; TGF-beta signaling pathway; Tight junction; Regulation of actin cytoskeleton
